One subsystem of EMBL GEMs Desulfovibrio longus DSM 6739, a genome-scale metabolic model of Desulfovibrio longus DSM 6739: 118 reactions and 15 genes.
The model file names no subsystems; reactions are grouped by the subsystem or pathway that their identifiers have in BiGG, VMH, KEGG or MetaCyc, so a group may be only a fragment of its pathway.

1. Acyl-(acyl carrier protein):phosphate acyltransferase (C12:0)
   Dodecanoyl-ACP (n-C12:0ACP) + H+ + Phosphate => Acyl carrier protein + Dodecanoly-phosphate (n-C12:0)  (cytosol)
   Genes: WP_022661297.1

2. Acyl-phosphate:glycerol-3-phosphate acyltransferase (C12:0)
   Dodecanoly-phosphate (n-C12:0) + Glycerol 3-phosphate => 1-dodecanoyl-sn-glycerol 3-phosphate + H+ + Phosphate  (cytosol)
   Genes: WP_022662478.1

3. 1-tetradecanoyl-sn-glycerol 3-phosphate O-acyltransferase (n-C12:0), EC 2.3.1.51
   1-dodecanoyl-sn-glycerol 3-phosphate + Dodecanoyl-ACP (n-C12:0ACP) => Acyl carrier protein + 1,2-didodecanoyl-sn-glycerol 3-phosphate  (cytosol)
   Genes: WP_022660886.1 or WP_022661123.1

4. CDP-diacylglycerol synthetase (n-C12:0), EC 2.7.7.41
   CTP + H+ + 1,2-didodecanoyl-sn-glycerol 3-phosphate => CDP-1,2-didodecanoylglycerol + Diphosphate  (cytosol)
   Genes: WP_022660878.1 or WP_022660939.1

5. Phosphatidylglycerol synthase (n-C12:0), EC 2.7.8.5
   CDP-1,2-didodecanoylglycerol + Glycerol 3-phosphate => CMP + H+ + Phosphatidylglycerophosphate (didodecanoyl, n-C12:0)  (cytosol)
   Genes: WP_022662671.1

6. Phosphatidylglycerol phosphate phosphatase (n-C14:0), EC 3.1.3.27
   H2O + Phosphatidylglycerophosphate (didodecanoyl, n-C12:0) => Phosphatidylglycerol (didodecanoyl, n-C12:0) + Phosphate  (cytosol)
   Genes: WP_040368487.1

7. Phosphatidylserine syntase (n-C12:0), EC 2.7.8.8
   CDP-1,2-didodecanoylglycerol + L-Serine => CMP + H+ + Phosphatidylserine (didodecanoyl, n-C12:0)  (cytosol)
   Genes: WP_022661936.1

8. Phosphatidylserine decarboxylase (n-C12:0), EC 4.1.1.65
   H+ + Phosphatidylserine (didodecanoyl, n-C12:0) => CO2 + Phosphatidylethanolamine (didodecanoyl, n-C12:0)  (cytosol)
   Genes: WP_022661937.1

9. Acylphosphatase (C12:0)
   Dodecanoly-phosphate (n-C12:0) + H2O => Dodecanoate (n-C12:0) + 2 H+ + Phosphate  (cytosol)
   Genes: WP_022661231.1

10. Acyl-(acyl carrier protein):phosphate acyltransferase (C14:0)
   H+ + Myristoyl-ACP (n-C14:0ACP) + Phosphate => Acyl carrier protein + Tetradecanoyl-phosphate (n-C14:0)  (cytosol)
   Genes: WP_022661297.1

11. Acyl-phosphate:glycerol-3-phosphate acyltransferase (C14:0)
   Glycerol 3-phosphate + Tetradecanoyl-phosphate (n-C14:0) => 1-tetradecanoyl-sn-glycerol 3-phosphate + H+ + Phosphate  (cytosol)
   Genes: WP_022662478.1

12. 1-tetradecanoyl-sn-glycerol 3-phosphate O-acyltransferase (n-C14:0), EC 2.3.1.51
   1-tetradecanoyl-sn-glycerol 3-phosphate + Myristoyl-ACP (n-C14:0ACP) => Acyl carrier protein + 1,2-ditetradecanoyl-sn-glycerol 3-phosphate  (cytosol)
   Genes: WP_022660886.1 or WP_022661123.1

13. CDP-diacylglycerol synthetase (n-C14:0), EC 2.7.7.41
   CTP + H+ + 1,2-ditetradecanoyl-sn-glycerol 3-phosphate => CDP-1,2-ditetradecanoylglycerol + Diphosphate  (cytosol)
   Genes: WP_022660878.1 or WP_022660939.1

14. Phosphatidylglycerol synthase (n-C14:0)
   CDP-1,2-ditetradecanoylglycerol + Glycerol 3-phosphate => CMP + H+ + Phosphatidylglycerophosphate (ditetradecanoyl, n-C14:0)  (cytosol)
   Genes: WP_022662671.1

15. Phosphatidylserine syntase (n-C14:0)
   CDP-1,2-ditetradecanoylglycerol + L-Serine => CMP + H+ + Phosphatidylserine (ditetradecanoyl, n-C14:0)  (cytosol)
   Genes: WP_022661936.1

16. Phosphatidylserine decarboxylase (n-C14:0)
   H+ + Phosphatidylserine (ditetradecanoyl, n-C14:0) => CO2 + Phosphatidylethanolamine (ditetradecanoyl, n-C14:0)  (cytosol)
   Genes: WP_022661937.1

17. Acylphosphatase (C14:0)
   H2O + Tetradecanoyl-phosphate (n-C14:0) => 2 H+ + Phosphate + Tetradecanoate (n-C14:0)  (cytosol)
   Genes: WP_022661231.1

18. 2-acyl-glycerophospho-glycerol acyltransferase (n-C14:0)
   2-Acyl-sn-glycero-3-phosphoglycerol (n-C14:0) + ATP + Tetradecanoate (n-C14:0) => AMP + Phosphatidylglycerol (ditetradecanoyl, n-C14:0) + Diphosphate  (cytosol)
   Genes: WP_022661074.1

19. Acyl-(acyl carrier protein):phosphate acyltransferase (C14:1)
   H+ + Phosphate + Cis-tetradec-7-enoyl-[acyl-carrier protein] (n-C14:1) => Acyl carrier protein + Tetradecanoyl-phosphate (n-C14:1)  (cytosol)
   Genes: WP_022661297.1

20. Acyl-phosphate:glycerol-3-phosphate acyltransferase (C14:1)
   Glycerol 3-phosphate + Tetradecanoyl-phosphate (n-C14:1) => 1-tetradec-7-enoyl-sn-glycerol 3-phosphate + H+ + Phosphate  (cytosol)
   Genes: WP_022662478.1

21. 1-tetradec-7-enoyl-sn-glycerol 3-phosphate O-acyltransferase (n-C14:1), EC 2.3.1.51
   1-tetradec-7-enoyl-sn-glycerol 3-phosphate + Cis-tetradec-7-enoyl-[acyl-carrier protein] (n-C14:1) => Acyl carrier protein + 1,2-ditetradec-7-enoyl-sn-glycerol 3-phosphate  (cytosol)
   Genes: WP_022660886.1

22. CDP-diacylglycerol synthetase (n-C14:1), EC 2.7.7.41
   CTP + H+ + 1,2-ditetradec-7-enoyl-sn-glycerol 3-phosphate => CDP-1,2-ditetradec-7-enoylglycerol + Diphosphate  (cytosol)
   Genes: WP_022660878.1

23. Phosphatidylglycerol synthase (n-C14:1)
   CDP-1,2-ditetradec-7-enoylglycerol + Glycerol 3-phosphate => CMP + H+ + Phosphatidylglycerophosphate (ditetradec-7-enoyl, n-C14:1)  (cytosol)
   Genes: WP_022662671.1

24. Phosphatidylserine syntase (n-C14:1)
   CDP-1,2-ditetradec-7-enoylglycerol + L-Serine => CMP + H+ + Phosphatidylserine (ditetradec-7-enoyl, n-C14:1)  (cytosol)
   Genes: WP_022661936.1

25. Phosphatidylserine decarboxylase (n-C14:1)
   H+ + Phosphatidylserine (ditetradec-7-enoyl, n-C14:1) => CO2 + Phosphatidylethanolamine (ditetradec-7-enoyl, n-C14:1)  (cytosol)
   Genes: WP_022661937.1

26. Acylphosphatase (C14:1)
   H2O + Tetradecanoyl-phosphate (n-C14:1) => 2 H+ + Phosphate + Tetradecenoate (n-C14:1)  (cytosol)
   Genes: WP_022661231.1

27. 2-acyl-glycerophospho-glycerol acyltransferase (n-C14:1)
   2-Acyl-sn-glycero-3-phosphoglycerol (n-C14:1) + ATP + Tetradecenoate (n-C14:1) => AMP + Phosphatidylglycerol (ditetradec-7-enoyl, n-C14:1) + Diphosphate  (cytosol)
   Genes: WP_022661074.1

28. Acyl-(acyl carrier protein):phosphate acyltransferase (C16:0)
   H+ + Palmitoyl-ACP (n-C16:0ACP) + Phosphate => Acyl carrier protein + Hexadecanoyl-phosphate (n-C16:0)  (cytosol)
   Genes: WP_022661297.1

29. Acyl-phosphate:glycerol-3-phosphate acyltransferase (C16:0)
   Glycerol 3-phosphate + Hexadecanoyl-phosphate (n-C16:0) => 1-hexadecanoyl-sn-glycerol 3-phosphate + H+ + Phosphate  (cytosol)
   Genes: WP_022662478.1

30. 1-hexadecanoyl-sn-glycerol 3-phosphate O-acyltransferase (n-C16:0), EC 2.3.1.51
   1-hexadecanoyl-sn-glycerol 3-phosphate + Palmitoyl-ACP (n-C16:0ACP) => Acyl carrier protein + 1,2-dihexadecanoyl-sn-glycerol 3-phosphate  (cytosol)
   Genes: WP_022660886.1 or WP_022661123.1

31. CDP-diacylglycerol synthetase (n-C16:0), EC 2.7.7.41
   CTP + H+ + 1,2-dihexadecanoyl-sn-glycerol 3-phosphate => CDP-1,2-dihexadecanoylglycerol + Diphosphate  (cytosol)
   Genes: WP_022660878.1 or WP_022660939.1

32. Phosphatidylglycerol synthase (n-C16:0), EC 2.7.8.5
   CDP-1,2-dihexadecanoylglycerol + Glycerol 3-phosphate => CMP + H+ + Phosphatidylglycerophosphate (dihexadecanoyl, n-C16:0)  (cytosol)
   Genes: WP_022662671.1

33. Phosphatidylglycerol phosphate phosphatase (n-C16:0), EC 3.1.3.27
   H2O + Phosphatidylglycerophosphate (dihexadecanoyl, n-C16:0) => Phosphatidylglycerol (dihexadecanoyl, n-C16:0) + Phosphate  (cytosol)
   Genes: WP_040368487.1

34. Phosphatidylserine syntase (n-C16:0), EC 2.7.8.8
   CDP-1,2-dihexadecanoylglycerol + L-Serine => CMP + H+ + Phosphatidylserine (dihexadecanoyl, n-C16:0)  (cytosol)
   Genes: WP_022661936.1

35. Phosphatidylserine decarboxylase (n-C16:0), EC 4.1.1.65
   H+ + Phosphatidylserine (dihexadecanoyl, n-C16:0) => CO2 + Phosphatidylethanolamine (dihexadecanoyl, n-C16:0)  (cytosol)
   Genes: WP_022661937.1

36. Acylphosphatase (C16:0)
   H2O + Hexadecanoyl-phosphate (n-C16:0) => 2 H+ + Hexadecanoate (n-C16:0) + Phosphate  (cytosol)
   Genes: WP_022661231.1

37. 2-acyl-glycerophospho-ethanolamine acyltransferase (n-C16:0), EC 2.3.1.40
   2-Acyl-sn-glycero-3-phosphoethanolamine (n-C16:0) + ATP + Hexadecanoate (n-C16:0) => AMP + Phosphatidylethanolamine (dihexadecanoyl, n-C16:0) + Diphosphate  (cytosol)
   Genes: WP_022661074.1

38. Acyl-(acyl carrier protein):phosphate acyltransferase (C16:1)
   H+ + Cis-hexadec-9-enoyl-[acyl-carrier protein] (n-C16:1) + Phosphate => Acyl carrier protein + Hexadecanoyl-phosphate (n-C16:1)  (cytosol)
   Genes: WP_022661297.1

39. Acyl-phosphate:glycerol-3-phosphate acyltransferase (C16:1)
   Glycerol 3-phosphate + Hexadecanoyl-phosphate (n-C16:1) => 1-hexadec-9-enoyl-sn-glycerol 3-phosphate + H+ + Phosphate  (cytosol)
   Genes: WP_022662478.1

40. 1-hexadec-7-enoyl-sn-glycerol 3-phosphate O-acyltransferase (n-C16:1), EC 2.3.1.51
   1-hexadec-9-enoyl-sn-glycerol 3-phosphate + Cis-hexadec-9-enoyl-[acyl-carrier protein] (n-C16:1) => Acyl carrier protein + 1,2-dihexadec-9-enoyl-sn-glycerol 3-phosphate  (cytosol)
   Genes: WP_022660886.1 or WP_022661123.1

41. CDP-diacylglycerol synthetase (n-C16:1), EC 2.7.7.41
   CTP + H+ + 1,2-dihexadec-9-enoyl-sn-glycerol 3-phosphate => CDP-1,2-dihexadec-9-enoylglycerol + Diphosphate  (cytosol)
   Genes: WP_022660878.1 or WP_022660939.1

42. Phosphatidylglycerol synthase (n-C16:1), EC 2.7.8.5
   CDP-1,2-dihexadec-9-enoylglycerol + Glycerol 3-phosphate => CMP + H+ + Phosphatidylglycerophosphate (dihexadec-9-enoyl, n-C16:1)  (cytosol)
   Genes: WP_022662671.1

43. Phosphatidylglycerol phosphate phosphatase (n-C16:1), EC 3.1.3.27
   H2O + Phosphatidylglycerophosphate (dihexadec-9-enoyl, n-C16:1) => Phosphatidylglycerol (dihexadec-9-enoyl, n-C16:1) + Phosphate  (cytosol)
   Genes: WP_040368487.1

44. Phosphatidylserine syntase (n-C16:1), EC 2.7.8.8
   CDP-1,2-dihexadec-9-enoylglycerol + L-Serine => CMP + H+ + Phosphatidylserine (dihexadec-9-enoyl, n-C16:1)  (cytosol)
   Genes: WP_022661936.1

45. Phosphatidylserine decarboxylase (n-C16:1), EC 4.1.1.65
   H+ + Phosphatidylserine (dihexadec-9-enoyl, n-C16:1) => CO2 + Phosphatidylethanolamine (dihexadec-9enoyl, n-C16:1)  (cytosol)
   Genes: WP_022661937.1

46. Acylphosphatase (C16:1)
   H2O + Hexadecanoyl-phosphate (n-C16:1) => 2 H+ + Hexadecenoate (n-C16:1) + Phosphate  (cytosol)
   Genes: WP_022661231.1

47. Acyl-(acyl carrier protein):phosphate acyltransferase (C18:0)
   H+ + Octadecanoyl-ACP (n-C18:0ACP) + Phosphate => Acyl carrier protein + Octadecanoyl-phosphate (n-C18:0)  (cytosol)
   Genes: WP_022661297.1

48. Acyl-phosphate:glycerol-3-phosphate acyltransferase (C18:0)
   Glycerol 3-phosphate + Octadecanoyl-phosphate (n-C18:0) => 1-octadecanoyl-sn-glycerol 3-phosphate + H+ + Phosphate  (cytosol)
   Genes: WP_022662478.1

49. 1-octadecanoyl-sn-glycerol 3-phosphate O-acyltransferase (n-C18:0), EC 2.3.1.51
   1-octadecanoyl-sn-glycerol 3-phosphate + Octadecanoyl-ACP (n-C18:0ACP) => Acyl carrier protein + 1,2-dioctadecanoyl-sn-glycerol 3-phosphate  (cytosol)
   Genes: WP_022660886.1 or WP_022661123.1

50. CDP-diacylglycerol synthetase (n-C18:0), EC 2.7.7.41
   CTP + H+ + 1,2-dioctadecanoyl-sn-glycerol 3-phosphate => CDP-1,2-dioctadecanoylglycerol + Diphosphate  (cytosol)
   Genes: WP_022660878.1 or WP_022660939.1

51. Phosphatidylglycerol synthase (n-C18:0), EC 2.7.8.5
   CDP-1,2-dioctadecanoylglycerol + Glycerol 3-phosphate => CMP + H+ + Phosphatidylglycerophosphate (dioctadecanoyl, n-C18:0)  (cytosol)
   Genes: WP_022662671.1

52. Phosphatidylglycerol phosphate phosphatase (n-C18:0), EC 3.1.3.27
   H2O + Phosphatidylglycerophosphate (dioctadecanoyl, n-C18:0) => Phosphatidylglycerol (dioctadecanoyl, n-C18:0) + Phosphate  (cytosol)
   Genes: WP_040368487.1

53. Phosphatidylserine syntase (n-C18:0), EC 2.7.8.8
   CDP-1,2-dioctadecanoylglycerol + L-Serine => CMP + H+ + Phosphatidylserine (dioctadecanoyl, n-C18:0)  (cytosol)
   Genes: WP_022661936.1

54. Phosphatidylserine decarboxylase (n-C18:0), EC 4.1.1.65
   H+ + Phosphatidylserine (dioctadecanoyl, n-C18:0) => CO2 + Phosphatidylethanolamine (dioctadecanoyl, n-C18:0)  (cytosol)
   Genes: WP_022661937.1

55. Acylphosphatase (C18:0)
   H2O + Octadecanoyl-phosphate (n-C18:0) => 2 H+ + Octadecanoate (n-C18:0) + Phosphate  (cytosol)
   Genes: WP_022661231.1

56. 2-acyl-glycerophospho-ethanolamine acyltransferase (n-C18:0), EC 2.3.1.40
   2-Acyl-sn-glycero-3-phosphoethanolamine (n-C18:0) + ATP + Octadecanoate (n-C18:0) => AMP + Phosphatidylethanolamine (dioctadecanoyl, n-C18:0) + Diphosphate  (cytosol)
   Genes: WP_022661074.1

57. Acyl-(acyl carrier protein):phosphate acyltransferase (C18:1)
   H+ + Cis-octadec-11-enoyl-[acyl-carrier protein] (n-C18:1) + Phosphate => Acyl carrier protein + Octadecanoyl-phosphate (n-C18:1)  (cytosol)
   Genes: WP_022661297.1

58. Acyl-phosphate:glycerol-3-phosphate acyltransferase (C18:1)
   Glycerol 3-phosphate + Octadecanoyl-phosphate (n-C18:1) => 1-octadec-11-enoyl-sn-glycerol 3-phosphate + H+ + Phosphate  (cytosol)
   Genes: WP_022662478.1

59. 1-octadec-7-enoyl-sn-glycerol 3-phosphate O-acyltransferase (n-C18:1), EC 2.3.1.51
   1-octadec-11-enoyl-sn-glycerol 3-phosphate + Cis-octadec-11-enoyl-[acyl-carrier protein] (n-C18:1) => Acyl carrier protein + 1,2-dioctadec-11-enoyl-sn-glycerol 3-phosphate  (cytosol)
   Genes: WP_022660886.1 or WP_022661123.1

60. CDP-diacylglycerol synthetase (n-C18:1), EC 2.7.7.41
   CTP + H+ + 1,2-dioctadec-11-enoyl-sn-glycerol 3-phosphate => CDP-1,2-dioctadec-11-enoylglycerol + Diphosphate  (cytosol)
   Genes: WP_022660878.1 or WP_022660939.1

61. Phosphatidylglycerol synthase (n-C18:1), EC 2.7.8.5
   CDP-1,2-dioctadec-11-enoylglycerol + Glycerol 3-phosphate => CMP + H+ + Phosphatidylglycerophosphate (dioctadec-11-enoyl, n-C18:1)  (cytosol)
   Genes: WP_022662671.1

62. Phosphatidylglycerol phosphate phosphatase (n-C18:1), EC 3.1.3.27
   H2O + Phosphatidylglycerophosphate (dioctadec-11-enoyl, n-C18:1) => Phosphatidylglycerol (dioctadec-11-enoyl, n-C18:1) + Phosphate  (cytosol)
   Genes: WP_040368487.1

63. Phosphatidylserine syntase (n-C18:1), EC 2.7.8.8
   CDP-1,2-dioctadec-11-enoylglycerol + L-Serine => CMP + H+ + Phosphatidylserine (dioctadec-11-enoyl, n-C18:1)  (cytosol)
   Genes: WP_022661936.1

64. Phosphatidylserine decarboxylase (n-C18:1), EC 4.1.1.65
   H+ + Phosphatidylserine (dioctadec-11-enoyl, n-C18:1) => CO2 + Phosphatidylethanolamine (dioctadec-11-enoyl, n-C18:1)  (cytosol)
   Genes: WP_022661937.1

65. Acylphosphatase (C18:1)
   H2O + Octadecanoyl-phosphate (n-C18:1) => 2 H+ + Octadecenoate (n-C18:1) + Phosphate  (cytosol)
   Genes: WP_022661231.1

66. Glycerol-3-phosphate dehydrogenase (NAD), EC 1.1.1.94
   Glycerol 3-phosphate + NAD+ <=> Dihydroxyacetone phosphate + H+ + NADH  (cytosol)
   Genes: WP_022661217.1 or WP_027189004.1

67. Phosphatidylglycerol phosphate phosphatase (periplasm, n-C14:0), EC 3.1.3.27
   H2O + Phosphatidylglycerophosphate (didodecanoyl, n-C12:0) => Phosphatidylglycerol (didodecanoyl, n-C12:0) + Phosphate  (periplasm)
   Genes: WP_040368487.1

68. Phospholipase A2 (phosphatidylglycerol, n-C12:0) (periplasm)
   H2O + Phosphatidylglycerol (didodecanoyl, n-C12:0) => 1-Acyl-sn-glycero-3-phosphoglycerol (n-C12:0) + Dodecanoate (n-C12:0) + H+  (periplasm)

69. Lysophospholipase L1 (2-acylglycerophosphoglycerol, n-C12:0) (periplasm)
   1-Acyl-sn-glycero-3-phosphoglycerol (n-C12:0) + H2O => Dodecanoate (n-C12:0) + Glycerophosphoglycerol + H+  (periplasm)
   Genes: WP_022662325.1

70. Glycerophosphodiester phosphodiesterase (Glycerophosphoglycerol), EC 3.1.4.46
   Glycerophosphoglycerol + H2O => Glycerol + Glycerol 3-phosphate + H+  (periplasm)

71. Phosphatidylglycerol phosphate phosphatase (periplasm, n-C14:0)
   H2O + Phosphatidylglycerophosphate (ditetradecanoyl, n-C14:0) => Phosphatidylglycerol (ditetradecanoyl, n-C14:0) + Phosphate  (periplasm)

72. Phospholipase A1 (phosphatidylglycerol, n-C14:0) (periplasm)
   H2O + Phosphatidylglycerol (ditetradecanoyl, n-C14:0) => 2-Acyl-sn-glycero-3-phosphoglycerol (n-C14:0) + H+ + Tetradecanoate (n-C14:0)  (periplasm)

73. Phospholipase A2 (phosphatidylglycerol, n-C14:0) (periplasm)
   H2O + Phosphatidylglycerol (ditetradecanoyl, n-C14:0) => 1-Acyl-sn-glycero-3-phosphoglycerol (n-C14:0) + H+ + Tetradecanoate (n-C14:0)  (periplasm)

74. Lysophospholipase L1 (2-acylglycerophosphoglycerol, n-C14:0) (periplasm)
   1-Acyl-sn-glycero-3-phosphoglycerol (n-C14:0) + H2O => Glycerophosphoglycerol + H+ + Tetradecanoate (n-C14:0)  (periplasm)
   Genes: WP_022662325.1

75. Phosphatidylglycerol phosphate phosphatase (periplasm, n-C14:1)
   H2O + Phosphatidylglycerophosphate (ditetradec-7-enoyl, n-C14:1) => Phosphatidylglycerol (ditetradec-7-enoyl, n-C14:1) + Phosphate  (periplasm)

76. Phospholipase A1 (phosphatidylglycerol, n-C14:1) (periplasm)
   H2O + Phosphatidylglycerol (ditetradec-7-enoyl, n-C14:1) => 2-Acyl-sn-glycero-3-phosphoglycerol (n-C14:1) + H+ + Tetradecenoate (n-C14:1)  (periplasm)

77. Phospholipase A2 (phosphatidylglycerol, n-C14:1) (periplasm)
   H2O + Phosphatidylglycerol (ditetradec-7-enoyl, n-C14:1) => 1-Acyl-sn-glycero-3-phosphoglycerol (n-C14:1) + H+ + Tetradecenoate (n-C14:1)  (periplasm)

78. Lysophospholipase L1 (2-acylglycerophosphoglycerol, n-C14:1) (periplasm)
   1-Acyl-sn-glycero-3-phosphoglycerol (n-C14:1) + H2O => Glycerophosphoglycerol + H+ + Tetradecenoate (n-C14:1)  (periplasm)
   Genes: WP_022662325.1

79. Phosphatidylglycerol phosphate phosphatase (periplasm, n-C16:0), EC 3.1.3.27
   H2O + Phosphatidylglycerophosphate (dihexadecanoyl, n-C16:0) => Phosphatidylglycerol (dihexadecanoyl, n-C16:0) + Phosphate  (periplasm)
   Genes: WP_040368487.1

80. Phospholipase A2 (phosphatidylglycerol, n-C16:0) (periplasm)
   H2O + Phosphatidylglycerol (dihexadecanoyl, n-C16:0) => 1-Acyl-sn-glycero-3-phosphoglycerol (n-C16:0) + H+ + Hexadecanoate (n-C16:0)  (periplasm)

81. Lysophospholipase L1 (2-acylglycerophosphoglycerol, n-C16:0) (periplasm)
   1-Acyl-sn-glycero-3-phosphoglycerol (n-C16:0) + H2O => Glycerophosphoglycerol + H+ + Hexadecanoate (n-C16:0)  (periplasm)
   Genes: WP_022662325.1

82. Phosphatidylglycerol phosphate phosphatase (periplasm, n-C16:1), EC 3.1.3.27
   H2O + Phosphatidylglycerophosphate (dihexadec-9-enoyl, n-C16:1) => Phosphatidylglycerol (dihexadec-9-enoyl, n-C16:1) + Phosphate  (periplasm)
   Genes: WP_040368487.1

83. Phospholipase A2 (phosphatidylglycerol, n-C16:1) (periplasm)
   H2O + Phosphatidylglycerol (dihexadec-9-enoyl, n-C16:1) => 1-Acyl-sn-glycero-3-phosphoglycerol (n-C16:1) + H+ + Hexadecenoate (n-C16:1)  (periplasm)

84. Lysophospholipase L1 (2-acylglycerophosphoglycerol, n-C16:1) (periplasm)
   1-Acyl-sn-glycero-3-phosphoglycerol (n-C16:1) + H2O => Glycerophosphoglycerol + H+ + Hexadecenoate (n-C16:1)  (periplasm)
   Genes: WP_022662325.1

85. Phosphatidylglycerol phosphate phosphatase (periplasm, n-C18:0), EC 3.1.3.27
   H2O + Phosphatidylglycerophosphate (dioctadecanoyl, n-C18:0) => Phosphatidylglycerol (dioctadecanoyl, n-C18:0) + Phosphate  (periplasm)
   Genes: WP_040368487.1

86. Phospholipase A2 (phosphatidylglycerol, n-C18:0) (periplasm)
   H2O + Phosphatidylglycerol (dioctadecanoyl, n-C18:0) => 1-Acyl-sn-glycero-3-phosphoglycerol (n-C18:0) + H+ + Octadecanoate (n-C18:0)  (periplasm)

87. Lysophospholipase L1 (2-acylglycerophosphoglycerol, n-C18:0) (periplasm)
   1-Acyl-sn-glycero-3-phosphoglycerol (n-C18:0) + H2O => Glycerophosphoglycerol + H+ + Octadecanoate (n-C18:0)  (periplasm)
   Genes: WP_022662325.1

88. Phosphatidylglycerol phosphate phosphatase (periplasm, n-C18:1), EC 3.1.3.27
   H2O + Phosphatidylglycerophosphate (dioctadec-11-enoyl, n-C18:1) => Phosphatidylglycerol (dioctadec-11-enoyl, n-C18:1) + Phosphate  (periplasm)
   Genes: WP_040368487.1

89. Phospholipase A2 (phosphatidylglycerol, n-C18:1) (periplasm)
   H2O + Phosphatidylglycerol (dioctadec-11-enoyl, n-C18:1) => 1-Acyl-sn-glycero-3-phosphoglycerol (n-C18:1) + H+ + Octadecenoate (n-C18:1)  (periplasm)

90. Lysophospholipase L1 (2-acylglycerophosphoglycerol, n-C18:1) (periplasm)
   1-Acyl-sn-glycero-3-phosphoglycerol (n-C18:1) + H2O => Glycerophosphoglycerol + H+ + Octadecenoate (n-C18:1)  (periplasm)
   Genes: WP_022662325.1

91. Phospholipase A2 (phosphatidate, n-C12:0) (periplasm), EC 3.1.1.4
   H2O + 1,2-didodecanoyl-sn-glycerol 3-phosphate => 1-dodecanoyl-sn-glycerol 3-phosphate + Dodecanoate (n-C12:0) + H+  (periplasm)

92. Lysophospholipase L1 (2-acylglycerophosphotidate, n-C12:0) (periplasm), EC 3.1.1.5
   1-dodecanoyl-sn-glycerol 3-phosphate + H2O => Dodecanoate (n-C12:0) + Glycerol 3-phosphate + H+  (periplasm)
   Genes: WP_022662325.1

93. Phospholipase A2 (phosphatidate, n-C14:0) (periplasm), EC 3.1.1.4
   H2O + 1,2-ditetradecanoyl-sn-glycerol 3-phosphate => 1-tetradecanoyl-sn-glycerol 3-phosphate + H+ + Tetradecanoate (n-C14:0)  (periplasm)

94. Lysophospholipase L1 (2-acylglycerophosphotidate, n-C14:0) (periplasm), EC 3.1.1.5
   1-tetradecanoyl-sn-glycerol 3-phosphate + H2O => Glycerol 3-phosphate + H+ + Tetradecanoate (n-C14:0)  (periplasm)
   Genes: WP_022662325.1

95. Phospholipase A2 (phosphatidate, n-C14:1) (periplasm), EC 3.1.1.4
   H2O + 1,2-ditetradec-7-enoyl-sn-glycerol 3-phosphate => 1-tetradec-7-enoyl-sn-glycerol 3-phosphate + H+ + Tetradecenoate (n-C14:1)  (periplasm)

96. Lysophospholipase L1 (2-acylglycerophosphotidate, n-C14:1) (periplasm), EC 3.1.1.5
   1-tetradec-7-enoyl-sn-glycerol 3-phosphate + H2O => Glycerol 3-phosphate + H+ + Tetradecenoate (n-C14:1)  (periplasm)
   Genes: WP_022662325.1

97. Phospholipase A2 (phosphatidate, n-C16:0) (periplasm), EC 3.1.1.4
   H2O + 1,2-dihexadecanoyl-sn-glycerol 3-phosphate => 1-hexadecanoyl-sn-glycerol 3-phosphate + H+ + Hexadecanoate (n-C16:0)  (periplasm)

98. Lysophospholipase L1 (2-acylglycerophosphotidate, n-C16:0) (periplasm), EC 3.1.1.5
   1-hexadecanoyl-sn-glycerol 3-phosphate + H2O => Glycerol 3-phosphate + H+ + Hexadecanoate (n-C16:0)  (periplasm)
   Genes: WP_022662325.1

99. Phospholipase A2 (phosphatidate, n-C16:1) (periplasm)
   H2O + 1,2-dihexadec-9-enoyl-sn-glycerol 3-phosphate => 1-hexadec-9-enoyl-sn-glycerol 3-phosphate + H+ + Hexadecenoate (n-C16:1)  (periplasm)

100. Lysophospholipase L1 (2-acylglycerophosphotidate, n-C16:1) (periplasm)
   1-hexadec-9-enoyl-sn-glycerol 3-phosphate + H2O => Glycerol 3-phosphate + H+ + Hexadecenoate (n-C16:1)  (periplasm)
   Genes: WP_022662325.1

101. Phospholipase A2 (phosphatidate, n-C18:0) (periplasm), EC 3.1.1.4
   H2O + 1,2-dioctadecanoyl-sn-glycerol 3-phosphate => 1-octadecanoyl-sn-glycerol 3-phosphate + H+ + Octadecanoate (n-C18:0)  (periplasm)

102. Lysophospholipase L1 (2-acylglycerophosphotidate, n-C18:0) (periplasm), EC 3.1.1.5
   1-octadecanoyl-sn-glycerol 3-phosphate + H2O => Glycerol 3-phosphate + H+ + Octadecanoate (n-C18:0)  (periplasm)
   Genes: WP_022662325.1

103. Phospholipase A2 (phosphatidate, n-C18:1) (periplasm)
   H2O + 1,2-dioctadec-11-enoyl-sn-glycerol 3-phosphate => 1-octadec-11-enoyl-sn-glycerol 3-phosphate + H+ + Octadecenoate (n-C18:1)  (periplasm)

104. Lysophospholipase L1 (2-acylglycerophosphotidate, n-C18:1) (periplasm)
   1-octadec-11-enoyl-sn-glycerol 3-phosphate + H2O => Glycerol 3-phosphate + H+ + Octadecenoate (n-C18:1)  (periplasm)
   Genes: WP_022662325.1

105. Phospholipase A2 (phosphatidylethanolamine, n-C12:0) (periplasm)
   H2O + Phosphatidylethanolamine (didodecanoyl, n-C12:0) => 1-Acyl-sn-glycero-3-phosphoethanolamine (n-C12:0) + Dodecanoate (n-C12:0) + H+  (periplasm)

106. Lysophospholipase L1 (2-acylglycerophosphoethanolamine, n-C12:0) (periplasm)
   1-Acyl-sn-glycero-3-phosphoethanolamine (n-C12:0) + H2O => Dodecanoate (n-C12:0) + Sn-Glycero-3-phosphoethanolamine + H+  (periplasm)
   Genes: WP_022662325.1

107. Phospholipase A2 (phosphatidylethanolamine, n-C14:0) (periplasm)
   H2O + Phosphatidylethanolamine (ditetradecanoyl, n-C14:0) => 1-Acyl-sn-glycero-3-phosphoethanolamine (n-C14:0) + H+ + Tetradecanoate (n-C14:0)  (periplasm)

108. Lysophospholipase L1 (2-acylglycerophosphoethanolamine, n-C14:0) (periplasm)
   1-Acyl-sn-glycero-3-phosphoethanolamine (n-C14:0) + H2O => Sn-Glycero-3-phosphoethanolamine + H+ + Tetradecanoate (n-C14:0)  (periplasm)
   Genes: WP_022662325.1

109. Phospholipase A2 (phosphatidylethanolamine, n-C14:1) (periplasm)
   H2O + Phosphatidylethanolamine (ditetradec-7-enoyl, n-C14:1) => 1-Acyl-sn-glycero-3-phosphoethanolamine (n-C14:1) + H+ + Tetradecenoate (n-C14:1)  (periplasm)

110. Lysophospholipase L1 (2-acylglycerophosphoethanolamine, n-C14:1) (periplasm)
   1-Acyl-sn-glycero-3-phosphoethanolamine (n-C14:1) + H2O => Sn-Glycero-3-phosphoethanolamine + H+ + Tetradecenoate (n-C14:1)  (periplasm)
   Genes: WP_022662325.1

111. Phospholipase A2 (phosphatidylethanolamine, n-C16:0) (periplasm)
   H2O + Phosphatidylethanolamine (dihexadecanoyl, n-C16:0) => 1-Acyl-sn-glycero-3-phosphoethanolamine (n-C16:0) + H+ + Hexadecanoate (n-C16:0)  (periplasm)

112. Lysophospholipase L1 (2-acylglycerophosphoethanolamine, n-C16:0) (periplasm)
   1-Acyl-sn-glycero-3-phosphoethanolamine (n-C16:0) + H2O => Sn-Glycero-3-phosphoethanolamine + H+ + Hexadecanoate (n-C16:0)  (periplasm)
   Genes: WP_022662325.1

113. Phospholipase A2 (phosphatidylethanolamine, n-C16:1) (periplasm)
   H2O + Phosphatidylethanolamine (dihexadec-9enoyl, n-C16:1) => 1-Acyl-sn-glycero-3-phosphoethanolamine (n-C16:1) + H+ + Hexadecenoate (n-C16:1)  (periplasm)

114. Lysophospholipase L1 (2-acylglycerophosphoethanolamine, n-C16:1) (periplasm)
   1-Acyl-sn-glycero-3-phosphoethanolamine (n-C16:1) + H2O => Sn-Glycero-3-phosphoethanolamine + H+ + Hexadecenoate (n-C16:1)  (periplasm)
   Genes: WP_022662325.1

115. Phospholipase A2 (phosphatidylethanolamine, n-C18:0) (periplasm)
   H2O + Phosphatidylethanolamine (dioctadecanoyl, n-C18:0) => 1-Acyl-sn-glycero-3-phosphoethanolamine (n-C18:0) + H+ + Octadecanoate (n-C18:0)  (periplasm)

116. Lysophospholipase L1 (2-acylglycerophosphoethanolamine, n-C18:0) (periplasm)
   1-Acyl-sn-glycero-3-phosphoethanolamine (n-C18:0) + H2O => Sn-Glycero-3-phosphoethanolamine + H+ + Octadecanoate (n-C18:0)  (periplasm)
   Genes: WP_022662325.1

117. Phospholipase A2 (phosphatidylethanolamine, n-C18:1) (periplasm)
   H2O + Phosphatidylethanolamine (dioctadec-11-enoyl, n-C18:1) => 1-Acyl-sn-glycero-3-phosphoethanolamine (n-C18:1) + H+ + Octadecenoate (n-C18:1)  (periplasm)

118. Lysophospholipase L1 (2-acylglycerophosphoethanolamine, n-C18:1) (periplasm)
   1-Acyl-sn-glycero-3-phosphoethanolamine (n-C18:1) + H2O => Sn-Glycero-3-phosphoethanolamine + H+ + Octadecenoate (n-C18:1)  (periplasm)
   Genes: WP_022662325.1

Subsystem: Glycerophospholipid metabolism